N(7)-methylguanine-tRNA biosynthesis in Durio zibethinus

Class: tRNA modification. Proteins placed by automatic annotation (unreviewed entries).

Member: tRNA (guanine(46)-N(7))-methyltransferase (EC 2.1.1.33). Genes: LOC111307500 (A0A6P6A8T7), LOC111307499 (A0A6P6A919)
  guanosine(46) in tRNA + S-adenosyl-L-methionine = N(7)-methylguanosine(46) in tRNA + S-adenosyl-L-homocysteine [RHEA:42708]
Other members. Genes: LOC111305211 (A0A6P5ZZV3)
